(S)-3-hydroxy-3-methylglutaryl-CoA degradation in Setophaga kirtlandii

Class: Metabolic intermediate metabolism. Proteins placed by automatic annotation (unreviewed entries).

Sub-pathway: acetoacetate from (S)-3-hydroxy-3-methylglutaryl-CoA
Step 1 of 1: hydroxymethylglutaryl-CoA lyase (EC 4.1.3.4). Genes: Hmgcll1 (SETKIR_R02024, A0A7L0R645), Hmgcl (SETKIR_R05126, A0A7L0R702)
  (3S)-3-hydroxy-3-methylglutaryl-CoA = acetoacetate + acetyl-CoA [RHEA:24404]
